Lipoate biosynthesis in Oceanithermus profundus DSM 14977

Genome GCF_000183745.1 (Deinococcota); 2 of 3 orthologous groups present.

- LipA, Lipoate synthase (COG0320; EC 2.8.1.8): OCEPR_RS08965 (WP_013458398.1, 324 aa)
- LipB, Lipoate-protein ligase B (COG0321; EC 2.3.1.181): OCEPR_RS08970 (WP_013458399.1, 219 aa)
Not found in this genome: LplA (COG0095)
